One subsystem of Gut microbiome atlas model msp_1017, a genome-scale metabolic model of unclassified Agathobaculum (metagenomic species pangenome msp_1017): 8 reactions.
The model file names no subsystems; reactions are grouped by the subsystem or pathway that their identifiers have in BiGG, VMH, KEGG or MetaCyc, so a group may be only a fragment of its pathway.

1. 4-Hydroxy-2-oxoglutarate glyoxylate-lyase, EC 4.1.3.16, 4.1.1.3, 4.1.2.14
   4-Hydroxy-2-oxoglutarate -> Pyruvate + Glyoxalate  (cytosol)

2. Glycolate:NAD+ oxidoreductase, EC 1.1.1.26, 1.1.1.29
   NADH + Glyoxalate + H+ -> NAD + Glycolate  (cytosol)

3. glycine synthase, EC 2.1.2.10
   NAD + Glycine + Tetrahydrofolate <-> NADH + CO2 + NH3 + 5-10-Methylenetetrahydrofolate  (cytosol)

4. 2-Phosphoglycolate phosphohydrolase, EC 3.1.3.18
   H2O + 2-Phosphoglycolate -> Phosphate + H+ + Glycolate  (cytosol)

5. Hydroxypyruvate ketol-isomerase, EC 5.3.1.22
   Hydroxypyruvate <-> Tartronate semialdehyde  (cytosol)

6. (R)-Glycerate:NAD+ oxidoreductase, EC 1.1.1.60
   NADH + H+ + Tartronate semialdehyde -> NAD + Glycerate  (cytosol)

7. (R)-Glycerate:NADP+ oxidoreductase, EC 1.1.1.60
   NADPH + H+ + Tartronate semialdehyde -> NADP + Glycerate  (cytosol)

8. (R)-3-Hydroxybutanoyl-CoA:NADP+ oxidoreductase, EC 1.1.1.36
   NADPH + H+ + Acetoacetyl-CoA -> NADP + (R)-3-Hydroxybutanoyl-CoA  (cytosol)

Subsystem: Glyoxylate and dicarboxylate metabolism